One subsystem of AGORA2 Tropheryma whipplei TW08 27, a genome-scale metabolic model of Tropheryma whipplei TW08 27, version 2.01: 5 reactions and 2 genes.

1. 5-(2-Formylethyl)-4,6-dihydroxypicolinate: NADP+ Oxidoreductase
   5-(beta-Formylethyl)-4,6-dihydroxypicolinate + H2O + NADP+ <=> 5-(beta-Carboxyethyl)-4,6-dihydroxypicolinate + 2 H+ + NADPH  (cytosol)
   Genes: TW_RS03915 or TW_RS03915 [WP_011096661.1]

2. 5-(2-Formylethyl)-4,6-dihydroxypicolinate: NAD+ Oxidoreductase
   5-(beta-Formylethyl)-4,6-dihydroxypicolinate + H2O + NAD+ <=> 5-(beta-Carboxyethyl)-4,6-dihydroxypicolinate + 2 H+ + NADH  (cytosol)
   Genes: TW_RS03915 [WP_011096661.1] or TW_RS03915

3. tryptophan synthase (indoleglycerol phosphate), EC 4.2.1.20
   C-(3-Indolyl)-glycerol 3-phosphate + L-serine => Glyceraldehyde 3-phosphate + H2O + L-tryptophan  (cytosol)
   Genes: hemB [TW_RS04040]

4. (1S,2R)-1-C-(indol-3-yl)glycerol 3-phosphate, EC 4.2.1.20
   C-(3-Indolyl)-glycerol 3-phosphate <=> Glyceraldehyde 3-phosphate + Indole  (cytosol)
   Genes: hemB [TW_RS04040]

5. tryptophan synthase (indole), EC 4.2.1.122, 4.2.1.20
   Indole + L-serine => H2O + L-tryptophan  (cytosol)
   Genes: hemB [TW_RS04040]

Subsystem: Tryptophan metabolism